D-alanine biosynthesis in Nitritalea halalkaliphila LW7

Class: Amino-acid biosynthesis. Proteins placed by automatic annotation (unreviewed entries).

Sub-pathway: D-alanine from L-alanine
Step 1 of 1: alanine racemase (EC 5.1.1.1). Genes: A3SI_17649 (I5BVN5), A3SI_06999 (I5C5F0)
  L-alanine = D-alanine [RHEA:20249]
